Target: SIX1
Organism: Homo sapiens
Evidence: text mining, prediction, high-throughput screens or automatic expansion of pathway diagrams; not curated as such by hand
Identifier: Q15475
Protein name: Homeobox protein SIX1

Text-mined or predicted regulation:
- SIX1 (Homeobox protein SIX1) induces transcription of SIX1 [ExTRI; PMID 16670092, 23954877]
- FOXI1 (Forkhead box protein I1) induces transcription of SIX1 [GEREDB; PMID 17035528]
- MYOD1 (Myoblast determination protein 1) induces transcription of SIX1 [ExTRI; PMID 23840772]
- PAX2 (Paired box protein Pax-2) induces transcription of SIX1 [GEREDB; PMID 17035528]
- Transcription factors without a cited paper, each regulates transcription of SIX1: CEBPA [ARACNe-GTEx, PAZAR, DoRothEA confidence D]; CTBP2, SUZ12, TCF12, ZNF263 [ENCODE-proximal]; CTCF, E2F1, EGR1, ESR1, FOXA1, FOXP1, GATA2, GATA3, PRDM14, TFAP2C [PAZAR, DoRothEA confidence D]; CXXC4, KLF3, MBD3 [ReMap, DoRothEA confidence D]; EP300 [ENCODE-distal]; SIX2 [ARACNe-GTEx, ReMap, DoRothEA confidence C]